Organism: Dehalococcoides mccartyi 195, genome GCF_000011905.1 (Chloroflexota); 3 of 10 orthologous groups of one pathway present.

- ThrA, Homoserine dehydrogenase (COG0460; EC 1.1.1.3): DET_RS06220 (WP_010936896.1, 433 aa)
  (1) L-homoserine + NAD(+) = L-aspartate 4-semialdehyde + NADH + H(+). (2) L-homoserine + NADP(+) = L-aspartate 4-semialdehyde + NADPH + H(+)
- MetE, Methionine synthase II (cobalamin-independent) (COG0620; EC 2.1.1.14): DET_RS02760 (WP_010936293.1, 342 aa)
  5-methyltetrahydropteroyltri-L-glutamate + L-homocysteine = tetrahydropteroyltri-L-glutamate + L-methionine
- MetK, S-adenosylmethionine synthetase (COG0192; EC 2.5.1.6): DET_RS00375 (WP_010935874.1, 394 aa), DET_RS02740 (WP_010936289.1, 406 aa)
  L-methionine + ATP + H2O = S-adenosyl-L-methionine + phosphate + diphosphate
Not found in this genome: MetA (COG1897), MetC (COG0626), MET2 (COG2021), MET17 (COG2873), MetH1 (COG0646), MetH2 (COG1410), MetK2 (COG1812)

Pathway or system: Methionine biosynthesis.
